Pathway: Vitamin B6 metabolism - Bartonella bennetti
KEGG pathway bben00750
Organism: Bartonella bennetti (Prokaryotes > Bacteria > Alphaproteobacteria > Bartonella)
Derived from the reference map by orthology, which does not show that the pathway is active here.
Only part of this genome's gene assignments is listed here.
Class: Metabolism > Metabolism of cofactors and vitamins

Reactions
- O-Phospho-4-hydroxy-L-threonine => 2-Amino-3-oxo-4-phosphonooxybutyrate. O-Phospho-4-hydroxy-L-threonine + NAD+ <=> 2-Amino-3-oxo-4-phosphonooxybutyrate + NADH + H+ (R05681, EC 1.1.1.262). Catalysed by 4-hydroxythreonine-4-phosphate dehydrogenase: pdxA (ACJTDF_04050).
- 2-Amino-3-oxo-4-phosphonooxybutyrate => 3-Amino-2-oxopropyl phosphate. 2-Amino-3-oxo-4-phosphonooxybutyrate <=> 3-Amino-2-oxopropyl phosphate + CO2 (R07406, EC 1.1.1.262). Catalysed by 4-hydroxythreonine-4-phosphate dehydrogenase: pdxA.
